S-adenosyl-L-methionine biosynthesis in Aphanomyces invadans

Class: Amino-acid biosynthesis. Proteins placed by automatic annotation (unreviewed entries).

Sub-pathway: S-adenosyl-L-methionine from L-methionine
Step 1 of 1: methionine adenosyltransferase (EC 2.5.1.6). Genes: DYB32_005546 (A0A418AUC1)
  L-methionine + ATP + H2O = S-adenosyl-L-methionine + phosphate + diphosphate [RHEA:21080]
